DNA replication in Niallia nealsonii

Class: Genetic information processing. Proteins placed by automatic annotation (unreviewed entries).

Member: ribonucleoside-diphosphate reductase (EC 1.17.4.1). Genes: nrdF (CWS01_05340, A0A2N0Z5A4)
  a 2'-deoxyribonucleoside 5'-diphosphate + [thioredoxin]-disulfide + H2O = a ribonucleoside 5'-diphosphate + [thioredoxin]-dithiol [RHEA:23252]
